5-aminoimidazole ribonucleotide biosynthesis I

Organism: Zea mays B97
Source: MaizeGDB_E2P2_B97 E2P2 pathway table (computationally predicted pathway/genome database)

Identifier: PWY-6121
Pathway class: 5-Aminoimidazole Ribonucleotide Biosynthesis
Linked pathways: glycine -> glycine biosynthesis I; 5-amino-1-(5-phospho-β-D-ribosyl)imidazole -> inosine-5'-phosphate biosynthesis I
Evidence in the reference record: experimental

Summary (from the reference record of this pathway):
5-amino-1-(5-phospho-β-D-ribosyl)imidazole (AIR) is a key intermediate in the biosynthesis of purine nocleotides and thiamine. It is synthesized from 5-phospho-α-D-ribose 1-diphosphate (PRPP) in 5 steps, catalyzed by the enzymes amidophosphoribosyl transferase, phosphoribosylamine-glycine ligase, phosphoribosylglycinamide formyltransferase, phosphoribosylformylglycinamide synthetase and phosphoribosylformylglycinamide cyclo-ligase. The pathway is highly conserved among organisms, but its regulation and the organization of the genes encoding the enzymes vary. Regulation of the pathway has been well studied in microbes such as Escherichia coli, Bacillus subtilis and Saccharomyces cerevisiae, but little is known about its regulation in higher eukaryotes [PMID 8938402]. Some organisms, such as the mycoplasmas, do not biosynthesize purine and pyrimidine bases de novo and must rely on salvage pathways [PMID 11737647].

Reaction steps:
1. 5-phospho-α-D-ribose 1-diphosphate + L-glutamine + H2O => 5-phospho-β-D-ribosylamine + diphosphate + L-glutamate (EC 2.4.2.14; PRPPAMIDOTRANS-RXN)
   enzyme: amidophosphoribosyltransferase, encoded by Zm00018ab110650, Zm00018ab150970, Zm00018ab303170, Zm00018ab366000, Zm00018ab406910
2. 5-phospho-β-D-ribosylamine + ATP + glycine => H+ + ADP + phosphate + N1-(5-phospho-β-D-ribosyl)glycinamide (EC 6.3.4.13; GLYRIBONUCSYN-RXN)
   enzyme: phosphoribosylamine--glycine ligase, encoded by Zm00018ab308310, Zm00018ab359350
3. an N10-formyltetrahydrofolate + N1-(5-phospho-β-D-ribosyl)glycinamide => a tetrahydrofolate + N2-formyl-N1-(5-phospho-β-D-ribosyl)glycinamide + H+ (EC 2.1.2.2; GART-RXN)
   enzyme: phosphoribosylglycinamide formyltransferase 1, encoded by Zm00018ab084780
4. ATP + N2-formyl-N1-(5-phospho-β-D-ribosyl)glycinamide + L-glutamine + H2O => H+ + L-glutamate + ADP + phosphate + 2-(formamido)-N1-(5-phospho-β-D-ribosyl)acetamidine (EC 6.3.5.3; FGAMSYN-RXN)
   enzyme: phosphoribosylformylglycinamidine synthase, encoded by Zm00018ab057430, Zm00018ab069830
5. ATP + 2-(formamido)-N1-(5-phospho-β-D-ribosyl)acetamidine => H+ + ADP + phosphate + 5-amino-1-(5-phospho-β-D-ribosyl)imidazole (EC 6.3.3.1; AIRS-RXN)
   enzyme: phosphoribosylformylglycinamidine cyclo-ligase, encoded by Zm00018ab207860, Zm00018ab297950, Zm00018ab367500

Genes (13): Zm00018ab110650, Zm00018ab150970, Zm00018ab303170, Zm00018ab366000, Zm00018ab406910, Zm00018ab308310, Zm00018ab359350, Zm00018ab084780, Zm00018ab057430, Zm00018ab069830, Zm00018ab207860, Zm00018ab297950, Zm00018ab367500
